One subsystem of AGORA2 Lachnospiraceae nov ERR2230144, a genome-scale metabolic model of Lachnospiraceae nov ERR2230144, version 2.01: 133 reactions and 15 genes.
Reactions are grouped by the subsystem they have in other AGORA2 strains.

1. 14-methyl-hexa-decanoyl-ACP[acyl-carrier-protein] transferase, EC 2.3.1.180
   14-methyl-hexa-decanoyl-ACP + CoA <=> acyl carrier protein + fa12coa,Anteiso-C17:0 CoA Anteisoheptadecanoyl-CoA  (cytoplasm)
   Genes: ERR2230144.contigs.RAST.CDS.1782

2. 2-methylbutanoyl-CoA[acyl-carrier-protein] transferase, EC 2.3.1.180
   2-methylbutanoyl-CoA(4-) + acyl carrier protein <=> 2-methylbutanoyl-ACP,2-methylbutyryl-ACP + CoA  (cytoplasm)
   Genes: ERR2230144.contigs.RAST.CDS.1782

3. 12-methyl-tetra-decanoyl-ACP[acyl-carrier-protein] transferase, EC 2.3.1.180
   12-methyl-tetra-decanoyl-ACP + CoA <=> acyl carrier protein + fa4coa,Anteiso-C15:0 CoA Anteisopentadecanoyl-CoA  (cytoplasm)
   Genes: ERR2230144.contigs.RAST.CDS.1782

4. 2-methylpropionyl-CoA[acyl-carrier-protein] transferase, EC 2.3.1.180
   acyl carrier protein + isobutyryl-CoA(4-) <=> 2-methylpropionyl-ACP,isobutyryl-ACP + CoA  (cytoplasm)
   Genes: ERR2230144.contigs.RAST.CDS.1782

5. 14-methyl-pentadecanoyl-ACP[acyl-carrier-protein] transferase, EC 2.3.1.180
   14-methyl-pentadecanoyl-ACP + CoA <=> acyl carrier protein + fa6coa,Iso-C16:0 CoA Isohexadecanoyl-CoA  (cytoplasm)
   Genes: ERR2230144.contigs.RAST.CDS.1782

6. 15-methyl-hexa-decanoyl-ACP[acyl-carrier-protein] transferase, EC 2.3.1.180
   15-methyl-hexa-decanoyl-ACP + CoA <=> acyl carrier protein + fa11coa, Iso-C17:0 CoA Isoheptadecanoyl-CoA  (cytoplasm)
   Genes: ERR2230144.contigs.RAST.CDS.1782

7. 13-methyl-tetra-decanoyl-ACP[acyl-carrier-protein] transferase, EC 2.3.1.180
   13-methyl-tetra-decanoyl-ACP + CoA <=> acyl carrier protein + fa3coa,Iso-C15:0 CoA Isopentadecanoyl-CoA  (cytoplasm)
   Genes: ERR2230144.contigs.RAST.CDS.1782

8. 12-methyl-tridecanoyl-ACP[acyl-carrier-protein] transferase, EC 2.3.1.180
   12-methyl-tridecanoyl-ACP + CoA <=> acyl carrier protein + fa1coa,Iso-C14:0 CoA Isotetradecanoyl-CoA  (cytoplasm)
   Genes: ERR2230144.contigs.RAST.CDS.1782

9. 3-methylbutanoyl-CoA[acyl-carrier-protein] transferase, EC 2.3.1.180
   acyl carrier protein + Isovaleryl-CoA <=> 3-methylbutanoyl-ACP,isovaleryl-ACP + CoA  (cytoplasm)
   Genes: ERR2230144.contigs.RAST.CDS.1782

10. hexadecanoyl-ACP[acyl-carrier-protein] transferase, EC 2.3.1.180
   CoA + Palmitoyl-ACP (n-C16:0ACP) <=> acyl carrier protein + Palmitoyl-CoA (n-C16:0CoA)  (cytoplasm)
   Genes: ERR2230144.contigs.RAST.CDS.1782

11. stearyl-ACP[acyl-carrier-protein] transferase, EC 2.3.1.180
   CoA + Octadecanoyl-ACP (n-C18:0ACP) <=> acyl carrier protein + Stearoyl-CoA (n-C18:0CoA)  (cytoplasm)
   Genes: ERR2230144.contigs.RAST.CDS.1782

12. tetradecanoyl-ACP[acyl-carrier-protein] transferase, EC 2.3.1.180
   CoA + Myristoyl-ACP (n-C14:0ACP) <=> acyl carrier protein + Tetradecanoyl-CoA (n-C14:0CoA)  (cytoplasm)
   Genes: ERR2230144.contigs.RAST.CDS.1782

13. myristoyl-1-acylglycerol-3-phosphate O-acyltransferase, EC 2.3.1.51
   1-tetradecanoyl-sn-glycerol 3-phosphate + Tetradecanoyl-CoA (n-C14:0CoA) => CoA + 1,2-ditetradecanoyl-sn-glycerol 3-phosphate  (cytoplasm)
   Genes: ERR2230144.contigs.RAST.CDS.842

14. CDP-diacylglycerol synthetase (n-C14:0), EC 2.7.7.41
   CTP + H+ + 1,2-ditetradecanoyl-sn-glycerol 3-phosphate => CDP-1,2-ditetradecanoylglycerol + Diphosphate  (cytoplasm)
   Genes: ERR2230144.contigs.RAST.CDS.2875

15. Phosphatidylglycerol synthase (n-C14:0), EC 2.7.8.5
   CDP-1,2-ditetradecanoylglycerol + Glycerol 3-phosphate => CMP + H+ + Phosphatidylglycerophosphate (ditetradecanoyl, n-C14:0)  (cytoplasm)
   Genes: ERR2230144.contigs.RAST.CDS.2314

16. stearoyl-1-acylglycerol-3-phosphate O-acyltransferase, EC 2.3.1.51
   1-octadecanoyl-sn-glycerol 3-phosphate + Stearoyl-CoA (n-C18:0CoA) => CoA + 1,2-dioctadecanoyl-sn-glycerol 3-phosphate  (cytoplasm)
   Genes: ERR2230144.contigs.RAST.CDS.842

17. CDP-diacylglycerol synthetase (n-C18:0), EC 2.7.7.41
   CTP + H+ + 1,2-dioctadecanoyl-sn-glycerol 3-phosphate => CDP-1,2-dioctadecanoylglycerol + Diphosphate  (cytoplasm)
   Genes: ERR2230144.contigs.RAST.CDS.2875

18. Phosphatidylglycerol synthase (n-C18:0), EC 2.7.8.5
   CDP-1,2-dioctadecanoylglycerol + Glycerol 3-phosphate => CMP + H+ + Phosphatidylglycerophosphate (dioctadecanoyl, n-C18:0)  (cytoplasm)
   Genes: ERR2230144.contigs.RAST.CDS.2314

19. phosphatidylglycerol phosphate phosphatase (n-C18:0), EC 3.1.3.27
   H2O + Phosphatidylglycerophosphate (dioctadecanoyl, n-C18:0) => Phosphatidylglycerol (dioctadecanoyl, n-C18:0) + phosphate  (cytoplasm)

20. stearoyl-cardiolipin synthase, EC 2.7.8.-
   2 Phosphatidylglycerol (dioctadecanoyl, n-C18:0) <=> cardiolipin (tetraoctadecanoyl, n-C18:0) + Glycerol  (cytoplasm)
   Genes: ERR2230144.contigs.RAST.CDS.2240 or ERR2230144.contigs.RAST.CDS.1177

21. myristoyl-cardiolipin synthase, EC 2.7.8.-
   2 Phosphatidylglycerol (ditetradecanoyl, n-C14:0) <=> cardiolipin (tetratetradecanoyl, n-C14:0) + Glycerol  (cytoplasm)
   Genes: ERR2230144.contigs.RAST.CDS.1177 or ERR2230144.contigs.RAST.CDS.2240

22. palmitoyl-cardiolipin synthase, EC 2.7.8.-
   2 Phosphatidylglycerol (dihexadecanoyl, n-C16:0) <=> cardiolipin (tetrahexadecanoyl, n-C16:0) + Glycerol  (cytoplasm)
   Genes: ERR2230144.contigs.RAST.CDS.2240 or ERR2230144.contigs.RAST.CDS.1177

23. anteisopentadecanoyl-cardiolipin synthase, EC 2.7.8.-
   2 Phosphatidylglycerol (12-methyl-tetradecanoyl, anteiso-C15) <=> cardiolipin (12-methyl-tetradecanoyl, anteiso-C15) + Glycerol  (cytoplasm)
   Genes: ERR2230144.contigs.RAST.CDS.2240 or ERR2230144.contigs.RAST.CDS.1177

24. anteisoheptadecanoyl-cardiolipin synthase, EC 2.7.8.-
   2 Phosphatidylglycerol (14-methyl-hexadecanoyl, anteiso-C17) <=> cardiolipin (14-methyl-hexadecanoyl, anteiso-C17) + Glycerol  (cytoplasm)
   Genes: ERR2230144.contigs.RAST.CDS.2240 or ERR2230144.contigs.RAST.CDS.1177

25. isotetradecanoyl-cardiolipin synthase, EC 2.7.8.-
   2 Phosphatidylglycerol (12-methyltridecanoyl, iso-C14) <=> cardiolipin (12-methyl-tridecanoyl, iso-C14) + Glycerol  (cytoplasm)
   Genes: ERR2230144.contigs.RAST.CDS.1177 or ERR2230144.contigs.RAST.CDS.2240

26. isopentadecanoyl-cardiolipin synthase, EC 2.7.8.-
   2 Phosphatidylglycerol (13-methyltetradecanoyl, iso-C15) <=> cardiolipin (13-methyl-tetradecanoyl, iso-C15) + Glycerol  (cytoplasm)
   Genes: ERR2230144.contigs.RAST.CDS.1177 or ERR2230144.contigs.RAST.CDS.2240

27. isohexadecanoyl-cardiolipin synthase, EC 2.7.8.-
   2 Phosphatidylglycerol (14-methylpentadecanoyl, iso-C16) <=> cardiolipin (14-methyl-pentadecanoyl, iso-C16) + Glycerol  (cytoplasm)
   Genes: ERR2230144.contigs.RAST.CDS.2240 or ERR2230144.contigs.RAST.CDS.1177

28. isoheptadecanoyl-cardiolipin synthase, EC 2.7.8.-
   2 Phosphatidylglycerol (15-methyl-hexadecanoyl, iso-C17) <=> cardiolipin (15-methyl-hexadecanoyl, iso-C17) + Glycerol  (cytoplasm)
   Genes: ERR2230144.contigs.RAST.CDS.2240 or ERR2230144.contigs.RAST.CDS.1177

29. Glycerol dehydrogenase, EC 1.1.1.6
   Glycerol + NAD+ => glycerone + H+ + NADH  (cytoplasm)
   Genes: ERR2230144.contigs.RAST.CDS.31 or ERR2230144.contigs.RAST.CDS.2950

30. Glycerol Kinase, EC 2.7.1.30
   ATP + Glycerol => ADP + Glycerol 3-phosphate + H+  (cytoplasm)
   Genes: ERR2230144.contigs.RAST.CDS.3425

31. glycerol-3-phosphate acyltransferase (C12:0), EC 2.3.1.15
   Dodecanoyl-ACP (n-C12:0ACP) + Glycerol 3-phosphate => 1-acyl-sn-glycerol 3-phosphate(2-) + acyl carrier protein  (cytoplasm)
   Genes: ERR2230144.contigs.RAST.CDS.2838 and ERR2230144.contigs.RAST.CDS.1010

32. 1-tetradecanoyl-sn-glycerol 3-phosphate O-acyltransferase (n-C12:0), EC 2.3.1.51
   1-acyl-sn-glycerol 3-phosphate(2-) + Dodecanoyl-ACP (n-C12:0ACP) => acyl carrier protein + 1,2-didodecanoyl-sn-glycerol 3-phosphate  (cytoplasm)
   Genes: ERR2230144.contigs.RAST.CDS.842

33. CDP-diacylglycerol synthetase (n-C12:0), EC 2.7.7.41
   CTP + H+ + 1,2-didodecanoyl-sn-glycerol 3-phosphate => CDP-1,2-didodecanoylglycerol + Diphosphate  (cytoplasm)
   Genes: ERR2230144.contigs.RAST.CDS.2875

34. Phosphatidylglycerol synthase (n-C12:0), EC 2.7.8.5
   CDP-1,2-didodecanoylglycerol + Glycerol 3-phosphate => CMP + H+ + Phosphatidylglycerophosphate (didodecanoyl, n-C12:0)  (cytoplasm)
   Genes: ERR2230144.contigs.RAST.CDS.2314

35. Lysophospholipase L1 (2-acylglycerophosphotidate, n-C12:0), EC 3.1.1.5
   1-acyl-sn-glycerol 3-phosphate(2-) + H2O => laurate + Glycerol 3-phosphate + H+  (cytoplasm)
   Genes: ERR2230144.contigs.RAST.CDS.1521

36. glycerol-3-phosphate acyltransferase (C14:0), EC 2.3.1.15
   Glycerol 3-phosphate + Myristoyl-ACP (n-C14:0ACP) => 1-tetradecanoyl-sn-glycerol 3-phosphate + acyl carrier protein  (cytoplasm)
   Genes: ERR2230144.contigs.RAST.CDS.2838 and ERR2230144.contigs.RAST.CDS.1010

37. 1-tetradecanoyl-sn-glycerol 3-phosphate O-acyltransferase (n-C14:0), EC 2.3.1.51
   1-tetradecanoyl-sn-glycerol 3-phosphate + Myristoyl-ACP (n-C14:0ACP) => acyl carrier protein + 1,2-ditetradecanoyl-sn-glycerol 3-phosphate  (cytoplasm)
   Genes: ERR2230144.contigs.RAST.CDS.842

38. Lysophospholipase L1 (2-acylglycerophosphotidate, n-C14:0), EC 3.1.1.5
   1-tetradecanoyl-sn-glycerol 3-phosphate + H2O => Glycerol 3-phosphate + H+ + tetradecanoate (n-C14:0)  (cytoplasm)
   Genes: ERR2230144.contigs.RAST.CDS.1521

39. glycerol-3-phosphate acyltransferase (C14:1), EC 2.3.1.15
   Glycerol 3-phosphate + cis-tetradec-7-enoyl-[acyl-carrier protein] (n-C14:1) => 1-tetradec-7-enoyl-sn-glycerol 3-phosphate + acyl carrier protein  (cytoplasm)
   Genes: ERR2230144.contigs.RAST.CDS.2838 and ERR2230144.contigs.RAST.CDS.1010

40. 1-tetradec-7-enoyl-sn-glycerol 3-phosphate O-acyltransferase (n-C14:1), EC 2.3.1.51
   1-tetradec-7-enoyl-sn-glycerol 3-phosphate + cis-tetradec-7-enoyl-[acyl-carrier protein] (n-C14:1) => acyl carrier protein + 1,2-ditetradec-7-enoyl-sn-glycerol 3-phosphate  (cytoplasm)
   Genes: ERR2230144.contigs.RAST.CDS.842

41. CDP-diacylglycerol synthetase (n-C14:1), EC 2.7.7.41
   CTP + H+ + 1,2-ditetradec-7-enoyl-sn-glycerol 3-phosphate => CDP-1,2-ditetradec-7-enoylglycerol + Diphosphate  (cytoplasm)
   Genes: ERR2230144.contigs.RAST.CDS.2875

42. Phosphatidylglycerol synthase (n-C14:1), EC 2.7.8.5
   CDP-1,2-ditetradec-7-enoylglycerol + Glycerol 3-phosphate => CMP + H+ + Phosphatidylglycerophosphate (ditetradec-7-enoyl, n-C14:1)  (cytoplasm)
   Genes: ERR2230144.contigs.RAST.CDS.2314

43. Lysophospholipase L1 (2-acylglycerophosphotidate, n-C14:1), EC 3.1.1.5
   1-tetradec-7-enoyl-sn-glycerol 3-phosphate + H2O => Glycerol 3-phosphate + H+ + tetradecenoate (n-C14:1)  (cytoplasm)
   Genes: ERR2230144.contigs.RAST.CDS.1521

44. glycerol-3-phosphate acyltransferase (C16:0), EC 2.3.1.15
   Glycerol 3-phosphate + Palmitoyl-ACP (n-C16:0ACP) => 1-hexadecanoyl-sn-glycerol 3-phosphate + acyl carrier protein  (cytoplasm)
   Genes: ERR2230144.contigs.RAST.CDS.2838 and ERR2230144.contigs.RAST.CDS.1010

45. palmitoyl-1-acylglycerol-3-phosphate O-acyltransferase, EC 2.3.1.51
   1-hexadecanoyl-sn-glycerol 3-phosphate + Palmitoyl-CoA (n-C16:0CoA) => CoA + 1,2-dihexadecanoyl-sn-glycerol 3-phosphate  (cytoplasm)
   Genes: ERR2230144.contigs.RAST.CDS.842

46. CDP-diacylglycerol synthetase (n-C16:0), EC 2.7.7.41
   CTP + H+ + 1,2-dihexadecanoyl-sn-glycerol 3-phosphate => CDP-1,2-dihexadecanoylglycerol + Diphosphate  (cytoplasm)
   Genes: ERR2230144.contigs.RAST.CDS.2875

47. Phosphatidylglycerol synthase (n-C16:0), EC 2.7.8.5
   CDP-1,2-dihexadecanoylglycerol + Glycerol 3-phosphate => CMP + H+ + Phosphatidylglycerophosphate (dihexadecanoyl, n-C16:0)  (cytoplasm)
   Genes: ERR2230144.contigs.RAST.CDS.2314

48. 1-hexadecanoyl-sn-glycerol 3-phosphate O-acyltransferase (n-C16:0), EC 2.3.1.51
   1-hexadecanoyl-sn-glycerol 3-phosphate + Palmitoyl-ACP (n-C16:0ACP) => acyl carrier protein + 1,2-dihexadecanoyl-sn-glycerol 3-phosphate  (cytoplasm)
   Genes: ERR2230144.contigs.RAST.CDS.842

49. Lysophospholipase L1 (2-acylglycerophosphotidate, n-C16:0), EC 3.1.1.5
   1-hexadecanoyl-sn-glycerol 3-phosphate + H2O => Glycerol 3-phosphate + H+ + Hexadecanoate (n-C16:0)  (cytoplasm)
   Genes: ERR2230144.contigs.RAST.CDS.1521

50. glycerol-3-phosphate acyltransferase (C16:1), EC 2.3.1.15
   Glycerol 3-phosphate + cis-hexadec-9-enoyl-[acyl-carrier protein] (n-C16:1) => 1-hexadec-9-enoyl-sn-glycerol 3-phosphate + acyl carrier protein  (cytoplasm)
   Genes: ERR2230144.contigs.RAST.CDS.1010 and ERR2230144.contigs.RAST.CDS.2838

51. 1-hexadec-7-enoyl-sn-glycerol 3-phosphate O-acyltransferase (n-C16:1), EC 2.3.1.51
   1-hexadec-9-enoyl-sn-glycerol 3-phosphate + cis-hexadec-9-enoyl-[acyl-carrier protein] (n-C16:1) => acyl carrier protein + 1,2-dihexadec-9-enoyl-sn-glycerol 3-phosphate  (cytoplasm)
   Genes: ERR2230144.contigs.RAST.CDS.842

52. CDP-diacylglycerol synthetase (n-C16:1), EC 2.7.7.41
   CTP + H+ + 1,2-dihexadec-9-enoyl-sn-glycerol 3-phosphate => CDP-1,2-dihexadec-9-enoylglycerol + Diphosphate  (cytoplasm)
   Genes: ERR2230144.contigs.RAST.CDS.2875

53. Phosphatidylglycerol synthase (n-C16:1), EC 2.7.8.5
   CDP-1,2-dihexadec-9-enoylglycerol + Glycerol 3-phosphate => CMP + H+ + Phosphatidylglycerophosphate (dihexadec-9-enoyl, n-C16:1)  (cytoplasm)
   Genes: ERR2230144.contigs.RAST.CDS.2314

54. Lysophospholipase L1 (2-acylglycerophosphotidate, n-C16:1), EC 3.1.1.5
   1-hexadec-9-enoyl-sn-glycerol 3-phosphate + H2O => Glycerol 3-phosphate + H+ + Hexadecenoate (n-C16:1)  (cytoplasm)
   Genes: ERR2230144.contigs.RAST.CDS.1521

55. glycerol-3-phosphate acyltransferase (C18:0), EC 2.3.1.15
   Glycerol 3-phosphate + Octadecanoyl-ACP (n-C18:0ACP) => 1-octadecanoyl-sn-glycerol 3-phosphate + acyl carrier protein  (cytoplasm)
   Genes: ERR2230144.contigs.RAST.CDS.2838 and ERR2230144.contigs.RAST.CDS.1010

56. 1-octadecanoyl-sn-glycerol 3-phosphate O-acyltransferase (n-C18:0), EC 2.3.1.51
   1-octadecanoyl-sn-glycerol 3-phosphate + Octadecanoyl-ACP (n-C18:0ACP) => acyl carrier protein + 1,2-dioctadecanoyl-sn-glycerol 3-phosphate  (cytoplasm)
   Genes: ERR2230144.contigs.RAST.CDS.842

57. Lysophospholipase L1 (2-acylglycerophosphotidate, n-C18:0), EC 3.1.1.5
   1-octadecanoyl-sn-glycerol 3-phosphate + H2O => Glycerol 3-phosphate + H+ + octadecanoate (n-C18:0)  (cytoplasm)
   Genes: ERR2230144.contigs.RAST.CDS.1521

58. glycerol-3-phosphate acyltransferase (C18:1), EC 2.3.1.15
   Glycerol 3-phosphate + cis-octadec-11-enoyl-[acyl-carrier protein] (n-C18:1) => 1-octadec-11-enoyl-sn-glycerol 3-phosphate + acyl carrier protein  (cytoplasm)
   Genes: ERR2230144.contigs.RAST.CDS.2838 and ERR2230144.contigs.RAST.CDS.1010

59. 1-octadec-7-enoyl-sn-glycerol 3-phosphate O-acyltransferase (n-C18:1), EC 2.3.1.51
   1-octadec-11-enoyl-sn-glycerol 3-phosphate + cis-octadec-11-enoyl-[acyl-carrier protein] (n-C18:1) => acyl carrier protein + 1,2-dioctadec-11-enoyl-sn-glycerol 3-phosphate  (cytoplasm)
   Genes: ERR2230144.contigs.RAST.CDS.842

60. CDP-diacylglycerol synthetase (n-C18:1), EC 2.7.7.41
   CTP + H+ + 1,2-dioctadec-11-enoyl-sn-glycerol 3-phosphate => CDP-1,2-dioctadec-11-enoylglycerol + Diphosphate  (cytoplasm)
   Genes: ERR2230144.contigs.RAST.CDS.2875

61. Phosphatidylglycerol synthase (n-C18:1), EC 2.7.8.5
   CDP-1,2-dioctadec-11-enoylglycerol + Glycerol 3-phosphate => CMP + H+ + Phosphatidylglycerophosphate (dioctadec-11-enoyl, n-C18:1)  (cytoplasm)
   Genes: ERR2230144.contigs.RAST.CDS.2314

62. Lysophospholipase L1 (2-acylglycerophosphotidate, n-C18:1), EC 3.1.1.5
   1-octadec-11-enoyl-sn-glycerol 3-phosphate + H2O => Glycerol 3-phosphate + H+ + octadecenoate (n-C18:1)  (cytoplasm)
   Genes: ERR2230144.contigs.RAST.CDS.1521

63. anteisopentadecanoyl-glycerol-3-phosphate O-acyltransferase, EC 2.3.1.15
   fa4coa,Anteiso-C15:0 CoA Anteisopentadecanoyl-CoA + Glycerol 3-phosphate + H+ => 1-anteisopentadecanoyl-sn-glycerol 3-phosphate (12-methyl-tetradecanoyl, anteiso-C15) + CoA  (cytoplasm)
   Genes: ERR2230144.contigs.RAST.CDS.2838 and ERR2230144.contigs.RAST.CDS.1010

64. anteisopentadecanoyl-1-acylglycerol-3-phosphate O-acyltransferase, EC 2.3.1.51
   1-anteisopentadecanoyl-sn-glycerol 3-phosphate (12-methyl-tetradecanoyl, anteiso-C15) + fa4coa,Anteiso-C15:0 CoA Anteisopentadecanoyl-CoA => CoA + H+ + 1,2-dianteisopentadecanoyl-sn-glycerol 3-phosphate (12-methyl-tetradecanoyl, anteiso-C15)  (cytoplasm)
   Genes: ERR2230144.contigs.RAST.CDS.842

65. anteisopentadecanoyl-phosphatidate cytidylyltransferase, EC 2.7.7.41
   CTP + H+ + 1,2-dianteisopentadecanoyl-sn-glycerol 3-phosphate (12-methyl-tetradecanoyl, anteiso-C15) => CDP-1,2-dianteisopentadecanoylglycerol (12-methyl-tetradecanoyl, anteiso-C15) + Diphosphate  (cytoplasm)
   Genes: ERR2230144.contigs.RAST.CDS.2875

66. anteisopentadecanoyl-CDPdiacylglycerolsn-glycerol-3-phosphate 3-phosphatidyltransferase, EC 2.7.8.5
   CDP-1,2-dianteisopentadecanoylglycerol (12-methyl-tetradecanoyl, anteiso-C15) + Glycerol 3-phosphate => CMP + H+ + Phosphatidylglycerophosphate (12-methyl-tetradecanoyl, anteiso-C15)  (cytoplasm)
   Genes: ERR2230144.contigs.RAST.CDS.2314

67. anteisoheptadecanoyl-glycerol-3-phosphate O-acyltransferase, EC 2.3.1.15
   fa12coa,Anteiso-C17:0 CoA Anteisoheptadecanoyl-CoA + Glycerol 3-phosphate => 1-anteisoheptadecanoyl-sn-glycerol 3-phosphate (14-methyl-hexadecanoyl, anteiso-C17) + CoA  (cytoplasm)
   Genes: ERR2230144.contigs.RAST.CDS.1010 and ERR2230144.contigs.RAST.CDS.2838

68. anteisoheptadecanoyl-1-acylglycerol-3-phosphate O-acyltransferase, EC 2.3.1.51
   1-anteisoheptadecanoyl-sn-glycerol 3-phosphate (14-methyl-hexadecanoyl, anteiso-C17) + fa12coa,Anteiso-C17:0 CoA Anteisoheptadecanoyl-CoA => CoA + 1,2-dianteisoheptadecanoyl-sn-glycerol 3-phosphate (14-methyl-hexadecanoyl, anteiso-C17)  (cytoplasm)
   Genes: ERR2230144.contigs.RAST.CDS.842

69. anteisoheptadecanoyl-phosphatidate cytidylyltransferase, EC 2.7.7.41
   CTP + H+ + 1,2-dianteisoheptadecanoyl-sn-glycerol 3-phosphate (14-methyl-hexadecanoyl, anteiso-C17) => CDP-1,2-dianteisoheptadecanoylglycerol (14-methyl-hexadecanoyl, anteiso-C17) + Diphosphate  (cytoplasm)
   Genes: ERR2230144.contigs.RAST.CDS.2875

70. anteisoheptadecanoyl-CDPdiacylglycerolsn-glycerol-3-phosphate 3-phosphatidyltransferase, EC 2.7.8.5
   CDP-1,2-dianteisoheptadecanoylglycerol (14-methyl-hexadecanoyl, anteiso-C17) + Glycerol 3-phosphate => CMP + H+ + Phosphatidylglycerophosphate (14-methyl-hexadecanoyl, anteiso-C17)  (cytoplasm)
   Genes: ERR2230144.contigs.RAST.CDS.2314

71. anteisoheptadecanoyl-Phosphatidylglycerophosphate phosphohydrolase, EC 3.1.3.27
   H2O + Phosphatidylglycerophosphate (14-methyl-hexadecanoyl, anteiso-C17) => Phosphatidylglycerol (14-methyl-hexadecanoyl, anteiso-C17) + phosphate  (cytoplasm)

72. anteisoheptadecanoyl-CDPdiacylglycerol-serine O-phosphatidyltransferase, EC 2.7.8.8
   CDP-1,2-dianteisoheptadecanoylglycerol (14-methyl-hexadecanoyl, anteiso-C17) + L-serine => CMP + H+ + Phosphatidylserine (14-methyl-hexadecanoyl, anteiso-C17)  (cytoplasm)

73. anteisoheptadecanoyl-phosphatidylserine decarboxylase, EC 4.1.1.65
   H+ + Phosphatidylserine (14-methyl-hexadecanoyl, anteiso-C17) => CO2 + Phosphatidylethanolamine (14-methyl-hexadecanoyl, anteiso-C17)  (cytoplasm)

74. isotetradecanoyl-glycerol-3-phosphate O-acyltransferase, EC 2.3.1.15
   Glycerol 3-phosphate + H+ + fa1coa,Iso-C14:0 CoA Isotetradecanoyl-CoA => 1-isotetradecanoyl-sn-glycerol 3-phosphate (12-methyl-tridecanoyl, iso-C14) + CoA  (cytoplasm)
   Genes: ERR2230144.contigs.RAST.CDS.1010 and ERR2230144.contigs.RAST.CDS.2838

75. isotetradecanoyl-1-acylglycerol-3-phosphate O-acyltransferase, EC 2.3.1.51
   1-isotetradecanoyl-sn-glycerol 3-phosphate (12-methyl-tridecanoyl, iso-C14) + fa1coa,Iso-C14:0 CoA Isotetradecanoyl-CoA => CoA + H+ + 1,2-diisotetradecanoyl-sn-glycerol 3-phosphate (12-methyl-tridecanoyl, iso-C14)  (cytoplasm)
   Genes: ERR2230144.contigs.RAST.CDS.842

76. isotetradecanoyl-phosphatidate cytidylyltransferase, EC 2.7.7.41
   CTP + H+ + 1,2-diisotetradecanoyl-sn-glycerol 3-phosphate (12-methyl-tridecanoyl, iso-C14) => CDP-1,2-diisotetradecanoylglycerol (12-methyl-tridecanoyl, iso-C14) + Diphosphate  (cytoplasm)
   Genes: ERR2230144.contigs.RAST.CDS.2875

77. isotetradecanoyl-CDPdiacylglycerolsn-glycerol-3-phosphate 3-phosphatidyltransferase, EC 2.7.8.5
   CDP-1,2-diisotetradecanoylglycerol (12-methyl-tridecanoyl, iso-C14) + Glycerol 3-phosphate => CMP + H+ + Phosphatidylglycerophosphate (12-methyltridecanoyl, iso-C14)  (cytoplasm)
   Genes: ERR2230144.contigs.RAST.CDS.2314

78. isopentadecanoyl-glycerol-3-phosphate O-acyltransferase, EC 2.3.1.15
   Glycerol 3-phosphate + H+ + fa3coa,Iso-C15:0 CoA Isopentadecanoyl-CoA => 1-isopentadecanoyl-sn-glycerol 3-phosphate (13-methyl-tetradecanoyl, iso-C15) + CoA  (cytoplasm)
   Genes: ERR2230144.contigs.RAST.CDS.1010 and ERR2230144.contigs.RAST.CDS.2838

79. isopentadecanoyl-1-acylglycerol-3-phosphate O-acyltransferase, EC 2.3.1.51
   1-isopentadecanoyl-sn-glycerol 3-phosphate (13-methyl-tetradecanoyl, iso-C15) + fa3coa,Iso-C15:0 CoA Isopentadecanoyl-CoA => CoA + H+ + 1,2-diisopentadecanoyl-sn-glycerol 3-phosphate (13-methyl-tetradecanoyl, iso-C15)  (cytoplasm)
   Genes: ERR2230144.contigs.RAST.CDS.842

80. isopentadecanoyl-phosphatidate cytidylyltransferase, EC 2.7.7.41
   CTP + H+ + 1,2-diisopentadecanoyl-sn-glycerol 3-phosphate (13-methyl-tetradecanoyl, iso-C15) => CDP-1,2-diisopentadecanoylglycerol (13-methyl-tetradecanoyl, iso-C15) + Diphosphate  (cytoplasm)
   Genes: ERR2230144.contigs.RAST.CDS.2875

81. isopentadecanoyl-CDPdiacylglycerolsn-glycerol-3-phosphate 3-phosphatidyltransferase, EC 2.7.8.5
   CDP-1,2-diisopentadecanoylglycerol (13-methyl-tetradecanoyl, iso-C15) + Glycerol 3-phosphate => CMP + H+ + Phosphatidylglycerophosphate (13-methyltetradecanoyl, iso-C15)  (cytoplasm)
   Genes: ERR2230144.contigs.RAST.CDS.2314

82. isohexadecanoyl-glycerol-3-phosphate O-acyltransferase, EC 2.3.1.15
   Glycerol 3-phosphate + H+ + fa6coa,Iso-C16:0 CoA Isohexadecanoyl-CoA => 1-isohexadecanoyl-sn-glycerol 3-phosphate (14-methyl-pentadecanoyl, iso-C16) + CoA  (cytoplasm)
   Genes: ERR2230144.contigs.RAST.CDS.1010 and ERR2230144.contigs.RAST.CDS.2838

83. isohexadecanoyl-1-acylglycerol-3-phosphate O-acyltransferase, EC 2.3.1.51
   1-isohexadecanoyl-sn-glycerol 3-phosphate (14-methyl-pentadecanoyl, iso-C16) + fa6coa,Iso-C16:0 CoA Isohexadecanoyl-CoA => CoA + H+ + 1,2-diisohexadecanoyl-sn-glycerol 3-phosphate (14-methyl-pentadecanoyl, iso-C16)  (cytoplasm)
   Genes: ERR2230144.contigs.RAST.CDS.842

84. isohexadecanoyl-phosphatidate cytidylyltransferase, EC 2.7.7.41
   CTP + H+ + 1,2-diisohexadecanoyl-sn-glycerol 3-phosphate (14-methyl-pentadecanoyl, iso-C16) => CDP-1,2-diisohexadecanoylglycerol (14-methyl-pentadecanoyl, iso-C16) + Diphosphate  (cytoplasm)
   Genes: ERR2230144.contigs.RAST.CDS.2875

85. isohexadecanoyl-CDPdiacylglycerolsn-glycerol-3-phosphate 3-phosphatidyltransferase, EC 2.7.8.5
   CDP-1,2-diisohexadecanoylglycerol (14-methyl-pentadecanoyl, iso-C16) + Glycerol 3-phosphate => CMP + H+ + Phosphatidylglycerophosphate (14-methylpentadecanoyl, iso-C16)  (cytoplasm)
   Genes: ERR2230144.contigs.RAST.CDS.2314

86. isoheptadecanoyl-glycerol-3-phosphate O-acyltransferase, EC 2.3.1.15
   Glycerol 3-phosphate + fa11coa, Iso-C17:0 CoA Isoheptadecanoyl-CoA => 1-isoheptadecanoyl-sn-glycerol 3-phosphate (15-methyl-hexadecanoyl, iso-C17) + CoA  (cytoplasm)
   Genes: ERR2230144.contigs.RAST.CDS.1010 and ERR2230144.contigs.RAST.CDS.2838

87. isoheptadecanoyl-1-acylglycerol-3-phosphate O-acyltransferase, EC 2.3.1.51
   1-isoheptadecanoyl-sn-glycerol 3-phosphate (15-methyl-hexadecanoyl, iso-C17) + fa11coa, Iso-C17:0 CoA Isoheptadecanoyl-CoA => CoA + 1,2-diisoheptadecanoyl-sn-glycerol 3-phosphate (15-methyl-hexadecanoyl, iso-C17)  (cytoplasm)
   Genes: ERR2230144.contigs.RAST.CDS.842

88. isoheptadecanoyl-phosphatidate cytidylyltransferase, EC 2.7.7.41
   CTP + H+ + 1,2-diisoheptadecanoyl-sn-glycerol 3-phosphate (15-methyl-hexadecanoyl, iso-C17) => CDP-1,2-diisoheptadecanoylglycerol (15-methyl-hexadecanoyl, iso-C17) + Diphosphate  (cytoplasm)
   Genes: ERR2230144.contigs.RAST.CDS.2875

89. isoheptadecanoyl-CDPdiacylglycerolsn-glycerol-3-phosphate 3-phosphatidyltransferase, EC 2.7.8.5
   CDP-1,2-diisoheptadecanoylglycerol (15-methyl-hexadecanoyl, iso-C17) + Glycerol 3-phosphate => CMP + H+ + Phosphatidylglycerophosphate (15-methyl-hexadecanoyl, iso-C17)  (cytoplasm)
   Genes: ERR2230144.contigs.RAST.CDS.2314

90. isoheptadecanoyl-Phosphatidylglycerophosphate phosphohydrolase, EC 3.1.3.27
   H2O + Phosphatidylglycerophosphate (15-methyl-hexadecanoyl, iso-C17) => Phosphatidylglycerol (15-methyl-hexadecanoyl, iso-C17) + phosphate  (cytoplasm)

91. isoheptadecanoyl-CDPdiacylglycerol-serine O-phosphatidyltransferase, EC 2.7.8.8
   CDP-1,2-diisoheptadecanoylglycerol (15-methyl-hexadecanoyl, iso-C17) + L-serine => CMP + H+ + Phosphatidylserine (15-methyl-hexadecanoyl, iso-C17)  (cytoplasm)

92. isoheptadecanoyl-phosphatidylserine decarboxylase, EC 4.1.1.65
   H+ + Phosphatidylserine (15-methyl-hexadecanoyl, iso-C17) => CO2 + Phosphatidylethanolamine (15-methyl-hexadecanoyl, iso-C17)  (cytoplasm)

93. glycerol-3-phosphate cytidylyltransferase, EC 2.7.7.39
   CTP + Glycerol 3-phosphate + H+ => CDPglycerol + Diphosphate  (cytoplasm)
   Genes: ERR2230144.contigs.RAST.CDS.2469

94. Glycerol-3-Phosphate Dehydrogenase (NAD), EC 1.1.1.94
   Glycerol 3-phosphate + NAD+ <=> Dihydroxyacetone phosphate + H+ + NADH  (cytoplasm)
   Genes: ERR2230144.contigs.RAST.CDS.2837

95. Alkaline Phosphatase, EC 3.1.3.1
   Dihydroxyacetone phosphate + H2O => glycerone + phosphate  (cytoplasm)
   Genes: ERR2230144.contigs.RAST.CDS.2014

96. glycerol-3-phosphate dehydrogenase (NADP), EC 1.1.1.94
   Glycerol 3-phosphate + NADP+ => Dihydroxyacetone phosphate + H+ + NADPH  (cytoplasm)
   Genes: ERR2230144.contigs.RAST.CDS.2837

97. Phosphatidylserine syntase (n-C18:0), EC 2.7.8.8
   CDP-1,2-dioctadecanoylglycerol + L-serine => CMP + H+ + phosphatidylserine (dioctadecanoyl, n-C18:0)  (cytoplasm)

98. Phosphatidylserine decarboxylase (n-C18:0), EC 4.1.1.65
   H+ + phosphatidylserine (dioctadecanoyl, n-C18:0) => CO2 + phosphatidylethanolamine (dioctadecanoyl, n-C18:0)  (cytoplasm)

99. Lysophospholipase L1 (2-acylglycerophosphoethanolamine, n-C12:0), EC 3.1.1.5
   1-Acyl-sn-glycero-3-phosphoethanolamine (n-C12:0) + H2O => laurate + sn-Glycero-3-phosphoethanolamine + H+  (cytoplasm)
   Genes: ERR2230144.contigs.RAST.CDS.1521

100. Lysophospholipase L1 (2-acylglycerophosphoethanolamine, n-C14:0), EC 3.1.1.5
   1-Acyl-sn-glycero-3-phosphoethanolamine (n-C14:0) + H2O => sn-Glycero-3-phosphoethanolamine + H+ + tetradecanoate (n-C14:0)  (cytoplasm)
   Genes: ERR2230144.contigs.RAST.CDS.1521

101. Lysophospholipase L1 (2-acylglycerophosphoethanolamine, n-C14:1), EC 3.1.1.5
   1-Acyl-sn-glycero-3-phosphoethanolamine (n-C14:1) + H2O => sn-Glycero-3-phosphoethanolamine + H+ + tetradecenoate (n-C14:1)  (cytoplasm)
   Genes: ERR2230144.contigs.RAST.CDS.1521

102. Lysophospholipase L1 (2-acylglycerophosphoethanolamine, n-C16:0), EC 3.1.1.5
   1-Acyl-sn-glycero-3-phosphoethanolamine (n-C16:0) + H2O => sn-Glycero-3-phosphoethanolamine + H+ + Hexadecanoate (n-C16:0)  (cytoplasm)
   Genes: ERR2230144.contigs.RAST.CDS.1521

103. Lysophospholipase L1 (2-acylglycerophosphoethanolamine, n-C16:1), EC 3.1.1.5
   1-Acyl-sn-glycero-3-phosphoethanolamine (n-C16:1) + H2O => sn-Glycero-3-phosphoethanolamine + H+ + Hexadecenoate (n-C16:1)  (cytoplasm)
   Genes: ERR2230144.contigs.RAST.CDS.1521

104. Lysophospholipase L1 (2-acylglycerophosphoethanolamine, n-C18:0), EC 3.1.1.5
   1-Acyl-sn-glycero-3-phosphoethanolamine (n-C18:0) + H2O => sn-Glycero-3-phosphoethanolamine + H+ + octadecanoate (n-C18:0)  (cytoplasm)
   Genes: ERR2230144.contigs.RAST.CDS.1521

105. Lysophospholipase L1 (2-acylglycerophosphoethanolamine, n-C18:1), EC 3.1.1.5
   1-Acyl-sn-glycero-3-phosphoethanolamine (n-C18:1) + H2O => sn-Glycero-3-phosphoethanolamine + H+ + octadecenoate (n-C18:1)  (cytoplasm)
   Genes: ERR2230144.contigs.RAST.CDS.1521

106. Lysophospholipase L1 (2-acylglycerophosphoglycerol, n-C12:0), EC 3.1.1.5
   1-Acyl-sn-glycero-3-phosphoglycerol (n-C12:0) + H2O => laurate + Glycerophosphoglycerol + H+  (cytoplasm)
   Genes: ERR2230144.contigs.RAST.CDS.1521

107. Lysophospholipase L1 (2-acylglycerophosphoglycerol, n-C14:0), EC 3.1.1.5
   1-Acyl-sn-glycero-3-phosphoglycerol (n-C14:0) + H2O => Glycerophosphoglycerol + H+ + tetradecanoate (n-C14:0)  (cytoplasm)
   Genes: ERR2230144.contigs.RAST.CDS.1521

108. Lysophospholipase L1 (2-acylglycerophosphoglycerol, n-C14:1), EC 3.1.1.5
   1-Acyl-sn-glycero-3-phosphoglycerol (n-C14:1) + H2O => Glycerophosphoglycerol + H+ + tetradecenoate (n-C14:1)  (cytoplasm)
   Genes: ERR2230144.contigs.RAST.CDS.1521

109. Lysophospholipase L1 (2-acylglycerophosphoglycerol, n-C16:0), EC 3.1.1.5
   1-Acyl-sn-glycero-3-phosphoglycerol (n-C16:0) + H2O => Glycerophosphoglycerol + H+ + Hexadecanoate (n-C16:0)  (cytoplasm)
   Genes: ERR2230144.contigs.RAST.CDS.1521

110. Lysophospholipase L1 (2-acylglycerophosphoglycerol, n-C16:1), EC 3.1.1.5
   1-Acyl-sn-glycero-3-phosphoglycerol (n-C16:1) + H2O => Glycerophosphoglycerol + H+ + Hexadecenoate (n-C16:1)  (cytoplasm)
   Genes: ERR2230144.contigs.RAST.CDS.1521

111. Lysophospholipase L1 (2-acylglycerophosphoglycerol, n-C18:0), EC 3.1.1.5
   1-Acyl-sn-glycero-3-phosphoglycerol (n-C18:0) + H2O => Glycerophosphoglycerol + H+ + octadecanoate (n-C18:0)  (cytoplasm)
   Genes: ERR2230144.contigs.RAST.CDS.1521

112. Lysophospholipase L1 (2-acylglycerophosphoglycerol, n-C18:1), EC 3.1.1.5
   1-Acyl-sn-glycero-3-phosphoglycerol (n-C18:1) + H2O => Glycerophosphoglycerol + H+ + octadecenoate (n-C18:1)  (cytoplasm)
   Genes: ERR2230144.contigs.RAST.CDS.1521

113. Lysophospholipase L2 (2-acylglycerophosphotidate, n-C12:0), EC 3.1.1.5
   2-dodecanoyl-sn-glycerol 3-phosphate + H2O => laurate + Glycerol 3-phosphate + 2 H+  (cytoplasm)
   Genes: ERR2230144.contigs.RAST.CDS.1521

114. Lysophospholipase L2 (2-acylglycerophosphotidate, n-C14:0), EC 3.1.1.5
   2-tetradecanoyl-sn-glycerol 3-phosphate + H2O => Glycerol 3-phosphate + 2 H+ + tetradecanoate (n-C14:0)  (cytoplasm)
   Genes: ERR2230144.contigs.RAST.CDS.1521

115. Lysophospholipase L2 (2-acylglycerophosphotidate, n-C14:1), EC 3.1.1.5
   2-tetradec-7-enoyl-sn-glycerol 3-phosphate + H2O => Glycerol 3-phosphate + 2 H+ + tetradecenoate (n-C14:1)  (cytoplasm)
   Genes: ERR2230144.contigs.RAST.CDS.1521

116. Lysophospholipase L2 (2-acylglycerophosphotidate, n-C16:0), EC 3.1.1.5
   2-hexadecanoyl-sn-glycerol 3-phosphate + H2O => Glycerol 3-phosphate + 2 H+ + Hexadecanoate (n-C16:0)  (cytoplasm)
   Genes: ERR2230144.contigs.RAST.CDS.1521

117. Lysophospholipase L2 (2-acylglycerophosphotidate, n-C16:1), EC 3.1.1.5
   2-hexadec-9-enoyl-sn-glycerol 3-phosphate + H2O => Glycerol 3-phosphate + 2 H+ + Hexadecenoate (n-C16:1)  (cytoplasm)
   Genes: ERR2230144.contigs.RAST.CDS.1521

118. Lysophospholipase L2 (2-acylglycerophosphotidate, n-C18:0), EC 3.1.1.5
   2-octadecanoyl-sn-glycerol 3-phosphate + H2O => Glycerol 3-phosphate + 2 H+ + octadecanoate (n-C18:0)  (cytoplasm)
   Genes: ERR2230144.contigs.RAST.CDS.1521

119. Lysophospholipase L2 (2-acylglycerophosphotidate, n-C18:1), EC 3.1.1.5
   2-octadec-11-enoyl-sn-glycerol 3-phosphate + H2O => Glycerol 3-phosphate + 2 H+ + octadecenoate (n-C18:1)  (cytoplasm)
   Genes: ERR2230144.contigs.RAST.CDS.1521

120. Lysophospholipase L2 (2-acylglycerophosphoethanolamine, n-C12:0), EC 3.1.1.5
   2-Acyl-sn-glycero-3-phosphoethanolamine (n-C12:0) + H2O => laurate + sn-Glycero-3-phosphoethanolamine + H+  (cytoplasm)
   Genes: ERR2230144.contigs.RAST.CDS.1521

121. Lysophospholipase L2 (2-acylglycerophosphoethanolamine, n-C14:0), EC 3.1.1.5
   2-Acyl-sn-glycero-3-phosphoethanolamine (n-C14:0) + H2O => sn-Glycero-3-phosphoethanolamine + H+ + tetradecanoate (n-C14:0)  (cytoplasm)
   Genes: ERR2230144.contigs.RAST.CDS.1521

122. Lysophospholipase L2 (2-acylglycerophosphoethanolamine, n-C14:1), EC 3.1.1.5
   2-Acyl-sn-glycero-3-phosphoethanolamine (n-C14:1) + H2O => sn-Glycero-3-phosphoethanolamine + H+ + tetradecenoate (n-C14:1)  (cytoplasm)
   Genes: ERR2230144.contigs.RAST.CDS.1521

123. Lysophospholipase L2 (2-acylglycerophosphoethanolamine, n-C16:0), EC 3.1.1.5
   2-Acyl-sn-glycero-3-phosphoethanolamine (n-C16:0) + H2O => sn-Glycero-3-phosphoethanolamine + H+ + Hexadecanoate (n-C16:0)  (cytoplasm)
   Genes: ERR2230144.contigs.RAST.CDS.1521

124. Lysophospholipase L2 (2-acylglycerophosphoethanolamine, n-C16:1), EC 3.1.1.5
   2-Acyl-sn-glycero-3-phosphoethanolamine (n-C16:1) + H2O => sn-Glycero-3-phosphoethanolamine + H+ + Hexadecenoate (n-C16:1)  (cytoplasm)
   Genes: ERR2230144.contigs.RAST.CDS.1521

125. Lysophospholipase L2 (2-acylglycerophosphoethanolamine, n-C18:0), EC 3.1.1.5
   2-Acyl-sn-glycero-3-phosphoethanolamine (n-C18:0) + H2O => sn-Glycero-3-phosphoethanolamine + H+ + octadecanoate (n-C18:0)  (cytoplasm)
   Genes: ERR2230144.contigs.RAST.CDS.1521

126. Lysophospholipase L2 (2-acylglycerophosphoethanolamine, n-C18:1), EC 3.1.1.5
   2-Acyl-sn-glycero-3-phosphoethanolamine (n-C18:1) + H2O => sn-Glycero-3-phosphoethanolamine + H+ + octadecenoate (n-C18:1)  (cytoplasm)
   Genes: ERR2230144.contigs.RAST.CDS.1521

127. Lysophospholipase L2 (2-acylglycerophosphoglycerol, n-C12:0), EC 3.1.1.5
   2-Acyl-sn-glycero-3-phosphoglycerol (n-C12:0) + H2O => laurate + Glycerophosphoglycerol + H+  (cytoplasm)
   Genes: ERR2230144.contigs.RAST.CDS.1521

128. Lysophospholipase L2 (2-acylglycerophosphoglycerol, n-C14:0), EC 3.1.1.5
   2-Acyl-sn-glycero-3-phosphoglycerol (n-C14:0) + H2O => Glycerophosphoglycerol + H+ + tetradecanoate (n-C14:0)  (cytoplasm)
   Genes: ERR2230144.contigs.RAST.CDS.1521

129. Lysophospholipase L2 (2-acylglycerophosphoglycerol, n-C14:1), EC 3.1.1.5
   2-Acyl-sn-glycero-3-phosphoglycerol (n-C14:1) + H2O => Glycerophosphoglycerol + H+ + tetradecenoate (n-C14:1)  (cytoplasm)
   Genes: ERR2230144.contigs.RAST.CDS.1521

130. Lysophospholipase L2 (2-acylglycerophosphoglycerol, n-C16:0), EC 3.1.1.5
   2-Acyl-sn-glycero-3-phosphoglycerol (n-C16:0) + H2O => Glycerophosphoglycerol + H+ + Hexadecanoate (n-C16:0)  (cytoplasm)
   Genes: ERR2230144.contigs.RAST.CDS.1521

131. Lysophospholipase L2 (2-acylglycerophosphoglycerol, n-C16:1), EC 3.1.1.5
   2-Acyl-sn-glycero-3-phosphoglycerol (n-C16:1) + H2O => Glycerophosphoglycerol + H+ + Hexadecenoate (n-C16:1)  (cytoplasm)
   Genes: ERR2230144.contigs.RAST.CDS.1521

132. Lysophospholipase L2 (2-acylglycerophosphoglycerol, n-C18:0), EC 3.1.1.5
   2-Acyl-sn-glycero-3-phosphoglycerol (n-C18:0) + H2O => Glycerophosphoglycerol + H+ + octadecanoate (n-C18:0)  (cytoplasm)
   Genes: ERR2230144.contigs.RAST.CDS.1521

133. Lysophospholipase L2 (2-acylglycerophosphoglycerol, n-C18:1), EC 3.1.1.5
   2-Acyl-sn-glycero-3-phosphoglycerol (n-C18:1) + H2O => Glycerophosphoglycerol + H+ + octadecenoate (n-C18:1)  (cytoplasm)
   Genes: ERR2230144.contigs.RAST.CDS.1521

Genes: ERR2230144.contigs.RAST.CDS.1782, ERR2230144.contigs.RAST.CDS.842, ERR2230144.contigs.RAST.CDS.2014, ERR2230144.contigs.RAST.CDS.1177, ERR2230144.contigs.RAST.CDS.2240, ERR2230144.contigs.RAST.CDS.2875, ERR2230144.contigs.RAST.CDS.2838, ERR2230144.contigs.RAST.CDS.1010, ERR2230144.contigs.RAST.CDS.2469, ERR2230144.contigs.RAST.CDS.2837, ERR2230144.contigs.RAST.CDS.31, ERR2230144.contigs.RAST.CDS.2950, ERR2230144.contigs.RAST.CDS.3425, ERR2230144.contigs.RAST.CDS.1521, ERR2230144.contigs.RAST.CDS.2314

Subsystem: Glycerophospholipid metabolism